TRNA-queuosine biosynthesis in Flavobacterium defluvii

Class: tRNA modification. Proteins placed by automatic annotation (unreviewed entries).

Member: tRNA-guanosine(34) preQ1 transglycosylase (EC 2.4.2.29). Genes: tgt (SAMN05443663_10418, A0A1M5MXX8)
  7-aminomethyl-7-carbaguanine + guanosine(34) in tRNA = 7-aminomethyl-7-carbaguanosine(34) in tRNA + guanine [RHEA:24104]
Member: S-adenosylmethionine:tRNA ribosyltransferase-isomerase (EC 2.4.99.17). Genes: queA (SAMN05443663_103538, A0A1M5M4R7)
  7-aminomethyl-7-carbaguanosine(34) in tRNA + S-adenosyl-L-methionine = epoxyqueuosine(34) in tRNA + adenine + L-methionine + 2 H(+) [RHEA:32155]
Member: epoxyqueuosine reductase (EC 1.17.99.6). Genes: queG (SAMN05443663_101275, A0A1M5EWV0)
  epoxyqueuosine(34) in tRNA + AH2 = queuosine(34) in tRNA + A + H2O [RHEA:32159]
